Organism: Botrytis fragariae. Proteins placed by automatic annotation (unreviewed entries).

Member: adenylyl-sulfate kinase (EC 2.7.1.25); sulfate adenylyltransferase (EC 2.7.7.4). Genes: MET3 (Bfra_000755, A0A8H6B331)
  adenosine 5'-phosphosulfate + ATP = 3'-phosphoadenylyl sulfate + ADP + H(+) [RHEA:24152]
  sulfate + ATP + H(+) = adenosine 5'-phosphosulfate + diphosphate [RHEA:18133]

Pathway: sulfate assimilation (sulfur metabolism) in Botrytis fragariae.
